Chorismate biosynthesis in Haloarchaeobius iranensis

Class: Metabolic intermediate biosynthesis. Proteins placed by automatic annotation (unreviewed entries).

Sub-pathway: chorismate from D-erythrose 4-phosphate and phosphoenolpyruvate
Step 3 of 7: 3-dehydroquinate dehydratase (EC 4.2.1.10). Genes: aroD (SAMN05192554_10976, A0A1G9X0T2)
  3-dehydroquinate = 3-dehydroshikimate + H2O [RHEA:21096]
Step 4 of 7: shikimate dehydrogenase (NADP(+)) (EC 1.1.1.25). Genes: aroE (SAMN05192554_102271, A0A1G9TCE7)
  shikimate + NADP(+) = 3-dehydroshikimate + NADPH + H(+) [RHEA:17737]
Step 5 of 7: shikimate kinase (EC 2.7.1.71). Genes: aroK (SAMN05192554_104169, A0A1G9UJX4)
  shikimate + ATP = 3-phosphoshikimate + ADP + H(+) [RHEA:13121]
Step 6 of 7: 3-phosphoshikimate 1-carboxyvinyltransferase (EC 2.5.1.19). Genes: aroA (SAMN05192554_108148, A0A1G9WN68)
  3-phosphoshikimate + phosphoenolpyruvate = 5-O-(1-carboxyvinyl)-3-phosphoshikimate + phosphate [RHEA:21256]
Step 7 of 7: chorismate synthase (EC 4.2.3.5). Genes: aroC (SAMN05192554_108150, A0A1G9WNB1)
  5-O-(1-carboxyvinyl)-3-phosphoshikimate = chorismate + phosphate [RHEA:21020]
